S-adenosyl-L-methionine biosynthesis in Shewanella hanedai

Class: Amino-acid biosynthesis. Proteins placed by automatic annotation (unreviewed entries).

Sub-pathway: S-adenosyl-L-methionine from L-methionine
Step 1 of 1: methionine adenosyltransferase (EC 2.5.1.6). Genes: metK (FN961_17395, A0A553JKR0)
  L-methionine + ATP + H2O = S-adenosyl-L-methionine + phosphate + diphosphate [RHEA:21080]
